Riboflavin biosynthesis in Bradyrhizobium daqingense

Class: Cofactor biosynthesis. Proteins placed by automatic annotation (unreviewed entries).

Sub-pathway: 2-hydroxy-3-oxobutyl phosphate from D-ribulose 5-phosphate
Step 1 of 1: 3,4-dihydroxy-2-butanone-4-phosphate synthase (EC 4.1.99.12). Genes: IQ17_06783 (A0A562KFZ7)
  D-ribulose 5-phosphate = (2S)-2-hydroxy-3-oxobutyl phosphate + formate + H(+) [RHEA:18457]

Sub-pathway: 5-amino-6-(D-ribitylamino)uracil from GTP
Step 2 of 4: diaminohydroxyphosphoribosylaminopyrimidine deaminase (EC 3.5.4.26); 5-amino-6-(5-phosphoribosylamino)uracil reductase (EC 1.1.1.193). Genes: IQ17_01598 (A0A562LMG4)
  2,5-diamino-6-hydroxy-4-(5-phosphoribosylamino)-pyrimidine + H2O + H(+) = 5-amino-6-(5-phospho-D-ribosylamino)uracil + NH4(+) [RHEA:21868]
  5-amino-6-(5-phospho-D-ribitylamino)uracil + NADP(+) = 5-amino-6-(5-phospho-D-ribosylamino)uracil + NADPH + H(+) [RHEA:17845]

Sub-pathway: riboflavin from 2-hydroxy-3-oxobutyl phosphate and 5-amino-6-(D-ribitylamino)uracil
Step 1 of 2: 6,7-dimethyl-8-ribityllumazine synthase (EC 2.5.1.78). Genes: ribH (IQ17_06067, A0A562KRG7), ribH (IQ17_01600, A0A562LME1)
  (2S)-2-hydroxy-3-oxobutyl phosphate + 5-amino-6-(D-ribitylamino)uracil = 6,7-dimethyl-8-(1-D-ribityl)lumazine + phosphate + 2 H2O + H(+) [RHEA:26152]

Not placed at a step:
Other members. Genes: IQ17_03077 (A0A562LD53)
